Galactose metabolism in Candidatus Filomicrobium marinum

Class: Carbohydrate metabolism. Proteins placed by automatic annotation (unreviewed entries).

Member: UDP-glucose 4-epimerase (EC 5.1.3.2). Genes: exoB (YBN1229_v1_2312, A0A0D6JFU4)
  UDP-alpha-D-glucose = UDP-alpha-D-galactose [RHEA:22168]
